Tetrahydrofolate interconversion in Polaribacter pectinis

Class: One-carbon metabolism. Proteins placed by automatic annotation (unreviewed entries).

Member: glycine hydroxymethyltransferase (EC 2.1.2.1). Genes: glyA (H9W90_04660, A0A7G9LCS1)
  (6R)-5,10-methylene-5,6,7,8-tetrahydrofolate + glycine + H2O = (6S)-5,6,7,8-tetrahydrofolate + L-serine [RHEA:15481]
Member: methylenetetrahydrofolate reductase (NADH) (EC 1.5.1.54); methylenetetrahydrofolate reductase [NAD(P)H] (EC 1.5.1.20). Genes: metF (H9W90_09630, A0A7G9L758)
  (6S)-5-methyl-5,6,7,8-tetrahydrofolate + NAD(+) = (6R)-5,10-methylene-5,6,7,8-tetrahydrofolate + NADH + H(+) [RHEA:19821]
Member: formate--tetrahydrofolate ligase (EC 6.3.4.3). Genes: fhs (H9W90_09105, A0A7G9L6W6)
  (6S)-5,6,7,8-tetrahydrofolate + formate + ATP = (6R)-10-formyltetrahydrofolate + ADP + phosphate [RHEA:20221]
Member: methylenetetrahydrofolate dehydrogenase (NADP(+)) (EC 1.5.1.5); methenyltetrahydrofolate cyclohydrolase (EC 3.5.4.9). Genes: folD (H9W90_03280, A0A7G9LC05)
  (6R)-5,10-methylene-5,6,7,8-tetrahydrofolate + NADP(+) = (6R)-5,10-methenyltetrahydrofolate + NADPH [RHEA:22812]
  (6R)-5,10-methenyltetrahydrofolate + H2O = (6R)-10-formyltetrahydrofolate + H(+) [RHEA:23700]
